Organism: Mus musculus

Inferred computationally, by protein orthology, from the curated human pathway; names of forms and residue numbers follow that pathway's proteins.

Steps in order, forming a cycle whose starting point here is arbitrary:

1. PP-IP4 is dephosphorylated to I(1,3,4,5,6)P5 by NUDT4 in the cytosol
Equation: H2O + PP-IP4 → I(1,3,4,5,6)P5 + Pi
Compartment: cytosol
Catalysed by: NUDT4:Mg2+/Mn2+, inositol diphosphate tetrakisphosphate diphosphatase activity (EC 3.6.1.52)
Where:
  PP-IP4 = any of 1-PP-IP4, 3-PP-IP4, 5-PP-IP4
  1-PP-IP4 = 1-diphospho-1D-myo-inositol 3,4,5,6-tetrakisphosphate
  3-PP-IP4 = 3-diphospho-1D-myo-inositol 1,4,5,6-tetrakisphosphate
  5-PP-IP4 = 5-diphospho-myo-inositol 1,3,4,6-tetrakisphosphate
  I(1,3,4,5,6)P5 = myo-inositol 1,3,4,5,6-pentakisphosphate(10-)
  NUDT4:Mg2+/Mn2+ = complex of NUDT4, 3 Mg2+/Mn2+
  Mg2+/Mn2+ = any of Mg2+, Mn2+
PMID: 10827188, 11502751
Follows, from another pathway: 5-PP-IP4 transports from the nucleus to the cytosol
Followed by: step 4, step 2, step 5

2. I(1,3,4,5,6)P5 is dephosphorylated to I(3,4,5,6)P4 by ITPK1 in the cytosol
Equation: I(1,3,4,5,6)P5 + H2O → I(3,4,5,6)P4 + Pi
Compartment: cytosol
Catalysed by: ITPK1:Mg2+, inositol-1,3,4,5,6-pentakisphosphate 1-phosphatase activity (EC 3.1.3)
Where:
  I(3,4,5,6)P4 = 1D-myo-inositol 3,4,5,6-tetrakisphosphate(8-)
  ITPK1:Mg2+ = complex of ITPK1, 2 Mg2+
PMID: 11909533
Follows, from another pathway: I(1,3,4,5,6)P5 transports from the nucleus to the cytosol
Followed by: step 3

3. I(3,4,5,6)P4 is phosphorylated to I(1,3,4,5,6)P5 by ITPK1 in the cytosol
Equation: ATP + I(3,4,5,6)P4 → I(1,3,4,5,6)P5 + ADP
Compartment: cytosol
Catalysed by: ITPK1:Mg2+, inositol-3,4,5,6-tetrakisphosphate 1-kinase activity (EC 2.7.1.134)
PMID: 11042108
Followed by: step 4, step 2, step 5
Leads on, in another pathway, to: MLKL binds IP4, IP5 and IP6

4. I(1,3,4,5,6)P5 is phosphorylated to 5-PP-IP4 by IP6K1/3 in the cytosol
Equation: I(1,3,4,5,6)P5 + ATP → 5-PP-IP4 + ADP
Compartment: cytosol
Catalysed by: IP6K1/3, inositol-1,3,4,5,6-pentakisphosphate kinase activity (EC 2.7.4.21)
Where:
  IP6K1/3 = any of IP6K1, IP6K3
PMID: 10827188, 11502751, 18355727
Follows, from another pathway: I(1,3,4,5,6)P5 transports from the nucleus to the cytosol
Followed by: step 15, step 1

5. I(1,3,4,5,6)P5 is phosphorylated to IP6 by IPPK in the cytosol
Equation: I(1,3,4,5,6)P5 + ATP → IP6 + ADP
Compartment: cytosol
Catalysed by: IPPK, inositol-1,3,4,5,6-pentakisphosphate 2-kinase activity (EC 2.7.1.158)
Where:
  IP6 = myo-inositol hexakisphosphate(12-)
PMID: 17705785, 17702752, 12084730
Follows, from another pathway: I(1,3,4,5,6)P5 transports from the nucleus to the cytosol
Followed by: step 10, step 6
Leads on, in another pathway, to: MLKL binds IP4, IP5 and IP6; IP6 transports from the cytosol to the nucleus

6. IP6 is phosphorylated to 1-PP-IP5 by PPIP5K1/2 in the cytosol
Equation: IP6 + ATP → ADP + 1-PP-IP5
Compartment: cytosol
Catalysed by: PPIP5K1/2, inositol hexakisphosphate kinase activity
Where:
  1-PP-IP5 = 1-diphospho-1D-myo-inositol 2,3,4,5,6-pentakisphosphate(13-)
  PPIP5K1/2 = any of Ppip5k1, Ppip5k2
PMID: 18981179, 17412958, 17702752, 17690096, 22119861
Followed by: step 13, step 7
Leads on, in another pathway, to: 1/3-PP-IP5 transports from the cytosol to the nucleus

7. 1-PP-IP5 is phosphorylated to 1,5-(PP)2-IP4 by IP6K1/3 in the cytosol
Equation: ATP + 1-PP-IP5 → 1,5-(PP)2-IP4 + ADP
Compartment: cytosol
Catalysed by: IP6K1/3, diphosphoinositol pentakisphosphate kinase activity
Where:
  1,5-(PP)2-IP4 = 1,5-bis(diphospho)-1D-myo-inositol 2,3,4,6-tetrakisphosphate(13-)
PMID: 11502751, 17412958
Followed by: step 12, step 8

8. (PP)2-IP4 is dephosphorylated to 5-PP-IP5 by NUDT(1) in the cytosol
Equation: H2O + (PP)2-IP4 → 5-PP-IP5 + Pi
Compartment: cytosol
Catalysed by: DIPP, inositol bisdiphosphate tetrakisphosphate diphosphatase activity (EC 3.6.1.52)
Where:
  (PP)2-IP4 = any of 1,5-(PP)2-IP4, 3,5-(PP)2-IP4
  3,5-(PP)2-IP4 = 3,5-bis(diphospho)-1D-myo-inositol 1,2,4,6-tetrakisphosphate(13-)
  5-PP-IP5 = 5-diphospho-1D-myo-inositol pentakisphosphate(13-)
  DIPP = any of NUDT3:Mg2+, NUDT4:Mg2+/Mn2+, NUDT10:Mg2+/Mn2+
  NUDT3:Mg2+ = complex of 3 Mg2+, NUDT3
  NUDT10:Mg2+/Mn2+ = complex of 3 Mg2+/Mn2+, Homologues of NUDT10
  Homologues of NUDT10 = any of NUDT10, NUDT10 (Nudt11)
PMID: 9822604, 12105228, 10585413, 12121577, 10777568, 10419486
Follows, from another pathway: (PP)2-IP4 transports from the nucleus to the cytosol
Followed by: step 9, step 14, step 11

9. 5-PP-IP5 is dephosphorylated to IP6 by NUDT(1) in the cytosol
Equation: H2O + 5-PP-IP5 → IP6 + Pi
Compartment: cytosol
Catalysed by: DIPP, inositol diphosphate pentakisphosphate diphosphatase activity (EC 3.6.1.52)
PMID: 9822604, 12105228, 10585413, 12121577, 10777568, 10419486
Follows, from another pathway: 5-PP-IP5 transports from the nucleus to the cytosol
Followed by: step 10, step 6
Leads on, in another pathway, to: IP6 transports from the cytosol to the nucleus

10. IP6 is phosphorylated to 5-PP-IP5 by IP6K1/3 in the cytosol
Equation: IP6 + ATP → ADP + 5-PP-IP5
Compartment: cytosol
Catalysed by: IP6K1/3, inositol hexakisphosphate kinase activity
PMID: 18981179, 11502751, 18355727, 17412958
Followed by: step 9, step 14, step 11

11. 5-PP-IP5 is phosphorylated to 1,5-(PP)2-IP4 by PPIP5K1/2 in the cytosol
Equation: ATP + 5-PP-IP5 → 1,5-(PP)2-IP4 + ADP
Compartment: cytosol
Catalysed by: PPIP5K1/2, diphosphoinositol pentakisphosphate kinase activity
PMID: 18981179, 17412958, 17702752, 17690096
Follows, from another pathway: 5-PP-IP5 transports from the nucleus to the cytosol
Followed by: step 12, step 8

12. (PP)2-IP4 is dephosphorylated to 1/3-PP-IP5 by NUDT(1) in the cytosol
Equation: H2O + (PP)2-IP4 → 1/3-PP-IP5 + Pi
Compartment: cytosol
Catalysed by: DIPP, inositol bisdiphosphate tetrakisphosphate diphosphatase activity (EC 3.6.1.52)
Where:
  1/3-PP-IP5 = any of 1-PP-IP5, 3-PP-IP5
  3-PP-IP5 = 3-diphospho-1D-myo-inositol 1,2,4,5,6-pentakisphosphate(13-)
PMID: 9822604, 12105228, 10585413, 12121577, 10777568, 10419486
Follows, from another pathway: (PP)2-IP4 transports from the nucleus to the cytosol
Followed by: step 13, step 7
Leads on, in another pathway, to: 1/3-PP-IP5 transports from the cytosol to the nucleus

13. 1/3 PP-IP5 is dephosphorylated to IP6 by NUDT(1) in the cytosol
Equation: 1/3-PP-IP5 + H2O → IP6 + Pi
Compartment: cytosol
Catalysed by: DIPP, inositol diphosphate pentakisphosphate diphosphatase activity (EC 3.6.1.52)
PMID: 9822604, 12105228, 10585413, 12121577, 10777568, 10419486
Followed by: step 10, step 6
Leads on, in another pathway, to: IP6 transports from the cytosol to the nucleus

14. 5-PP-IP5 is phosphorylated to 5-PPP-IP5 by IP6K1/3 in the cytosol
Equation: ATP + 5-PP-IP5 → ADP + 5-PPP-IP5
Compartment: cytosol
Catalysed by: IP6K1/3, inositol 5-diphosphate pentakisphosphate 5-kinase activity (EC 2.7.1)
Where:
  5-PPP-IP5 = 5-triphospho-1D-myo-inositol 1,2,3,4,6-pentakisphosphate
PMID: 11502751, 18355727
Follows, from another pathway: 5-PP-IP5 transports from the nucleus to the cytosol

15. 1-PP-IP4 is phosphorylated to 1,5-(PP)2-IP3 by IP6K1/3 in the cytosol
Equation: ATP + 1-PP-IP4 → ADP + 1,5-(PP)2-IP3
Compartment: cytosol
Catalysed by: IP6K1/3, diphosphoinositol tetrakisphosphate kinase activity (EC 2.7.1)
Where:
  1,5-(PP)2-IP3 = 1,5-bis(diphospho)-1D-myo-inositol 3,4,6-trisphosphate
PMID: 10827188, 11502751, 18355727
Follows, from another pathway: 5-PP-IP4 transports from the nucleus to the cytosol

Members (10): Ip6k1, Ip6k3, Ippk, Itpk1, Nudt10, Nudt11, Nudt3, Nudt4, Ppip5k1, Ppip5k2

Pathway: Synthesis of pyrophosphates in the cytosol
Reactome R-MMU-1855167; GO: inositol phosphate metabolic process (GO:0043647)

Part of: Inositol phosphate metabolism

PMID: 16781889, 11331907, 17943301, 20359876, 11502751, 18355727, 12121577, 17702752, 10777568, 11909533